One subsystem of EMBL GEMs Cellulosilyticum ruminicola JCM 14822, a genome-scale metabolic model of Cellulosilyticum ruminicola JCM 14822: 95 reactions and 10 genes.
The model file names no subsystems; reactions are grouped by the subsystem or pathway that their identifiers have in BiGG, VMH, KEGG or MetaCyc, so a group may be only a fragment of its pathway.

reaction | equation | compartment | EC | gene rule | PMID
Acyl-(acyl carrier protein):phosphate acyltransferase (C14:1) | H+ + Phosphate + Cis-tetradec-7-enoyl-[acyl-carrier protein] (n-C14:1) => Acyl carrier protein + Tetradecanoyl-phosphate (n-C14:1) | cytosol | - | - | -
Acyl-phosphate:glycerol-3-phosphate acyltransferase (C14:1) | Glycerol 3-phosphate + Tetradecanoyl-phosphate (n-C14:1) => 1-tetradec-7-enoyl-sn-glycerol 3-phosphate + H+ + Phosphate | cytosol | - | WP_054740504.1 | -
1-tetradec-7-enoyl-sn-glycerol 3-phosphate O-acyltransferase (n-C14:1) | 1-tetradec-7-enoyl-sn-glycerol 3-phosphate + Cis-tetradec-7-enoyl-[acyl-carrier protein] (n-C14:1) => Acyl carrier protein + 1,2-ditetradec-7-enoyl-sn-glycerol 3-phosphate | cytosol | 2.3.1.51 | - | -
CDP-diacylglycerol synthetase (n-C14:1) | CTP + H+ + 1,2-ditetradec-7-enoyl-sn-glycerol 3-phosphate => CDP-1,2-ditetradec-7-enoylglycerol + Diphosphate | cytosol | 2.7.7.41 | WP_083461189.1 | -
Phosphatidylglycerol synthase (n-C14:1) | CDP-1,2-ditetradec-7-enoylglycerol + Glycerol 3-phosphate => CMP + H+ + Phosphatidylglycerophosphate (ditetradec-7-enoyl, n-C14:1) | cytosol | - | WP_054743196.1 | -
Aldose reductase (acetol) | Acetol + H+ + NADH => (R)-Propane-1,2-diol + NAD+ | cytosol | - | - | -
Diacylglycerol kinase (n-C16:0) | 1,2-Diacyl-sn-glycerol (dihexadecanoyl, n-C16:0) + ATP => ADP + H+ + 1,2-dihexadecanoyl-sn-glycerol 3-phosphate | cytosol | 2.7.1.107 | - | -
CDP-diacylglycerol synthetase (n-C16:0) | CTP + H+ + 1,2-dihexadecanoyl-sn-glycerol 3-phosphate => CDP-1,2-dihexadecanoylglycerol + Diphosphate | cytosol | 2.7.7.41 | WP_054742899.1 or WP_083461189.1 | -
Phosphatidylglycerol synthase (n-C16:0) | CDP-1,2-dihexadecanoylglycerol + Glycerol 3-phosphate => CMP + H+ + Phosphatidylglycerophosphate (dihexadecanoyl, n-C16:0) | cytosol | 2.7.8.5 | WP_054743196.1 | -
Phosphatidylserine syntase (n-C16:0) | CDP-1,2-dihexadecanoylglycerol + L-Serine => CMP + H+ + Phosphatidylserine (dihexadecanoyl, n-C16:0) | cytosol | 2.7.8.8 | - | -
Phosphatidylserine decarboxylase (n-C16:0) | H+ + Phosphatidylserine (dihexadecanoyl, n-C16:0) => CO2 + Phosphatidylethanolamine (dihexadecanoyl, n-C16:0) | cytosol | 4.1.1.65 | - | -
Lysophospholipase L2 (2-acylglycerophosphotidate, n-C12:0) | 2-dodecanoyl-sn-glycerol 3-phosphate + H2O => Dodecanoate (n-C12:0) + Glycerol 3-phosphate + 2 H+ | cytosol | 3.1.1.5 | WP_054742310.1 | -
2-acyl-glycerophospho-ethanolamine acyltransferase (n-C12:0) | 2-Acyl-sn-glycero-3-phosphoethanolamine (n-C12:0) + ATP + Dodecanoate (n-C12:0) => AMP + Phosphatidylethanolamine (didodecanoyl, n-C12:0) + Diphosphate | cytosol | - | - | -
2-acyl-glycerophospho-glycerol acyltransferase (n-C12:0) | 2-Acyl-sn-glycero-3-phosphoglycerol (n-C12:0) + ATP + Dodecanoate (n-C12:0) => AMP + Phosphatidylglycerol (didodecanoyl, n-C12:0) + Diphosphate | cytosol | - | - | -
Glycerol-3-phosphate acyltransferase (C12:0) | Dodecanoyl-ACP (n-C12:0ACP) + Glycerol 3-phosphate => 1-dodecanoyl-sn-glycerol 3-phosphate + Acyl carrier protein | cytosol | 2.3.1.15 | WP_054740554.1 | -
1-tetradecanoyl-sn-glycerol 3-phosphate O-acyltransferase (n-C12:0) | 1-dodecanoyl-sn-glycerol 3-phosphate + Dodecanoyl-ACP (n-C12:0ACP) => Acyl carrier protein + 1,2-didodecanoyl-sn-glycerol 3-phosphate | cytosol | 2.3.1.51 | WP_054743198.1 | -
CDP-diacylglycerol synthetase (n-C12:0) | CTP + H+ + 1,2-didodecanoyl-sn-glycerol 3-phosphate => CDP-1,2-didodecanoylglycerol + Diphosphate | cytosol | 2.7.7.41 | WP_054742899.1 or WP_083461189.1 | -
Phosphatidylglycerol synthase (n-C12:0) | CDP-1,2-didodecanoylglycerol + Glycerol 3-phosphate => CMP + H+ + Phosphatidylglycerophosphate (didodecanoyl, n-C12:0) | cytosol | 2.7.8.5 | WP_054743196.1 | -
Glycerol-3-phosphate acyltransferase (C14:0) | Glycerol 3-phosphate + Myristoyl-ACP (n-C14:0ACP) => 1-tetradecanoyl-sn-glycerol 3-phosphate + Acyl carrier protein | cytosol | 2.3.1.15 | WP_054740554.1 | -
1-tetradecanoyl-sn-glycerol 3-phosphate O-acyltransferase (n-C14:0) | 1-tetradecanoyl-sn-glycerol 3-phosphate + Myristoyl-ACP (n-C14:0ACP) => Acyl carrier protein + 1,2-ditetradecanoyl-sn-glycerol 3-phosphate | cytosol | 2.3.1.51 | WP_054743198.1 | -
CDP-diacylglycerol synthetase (n-C14:0) | CTP + H+ + 1,2-ditetradecanoyl-sn-glycerol 3-phosphate => CDP-1,2-ditetradecanoylglycerol + Diphosphate | cytosol | 2.7.7.41 | WP_054742899.1 or WP_083461189.1 | -
Phosphatidylglycerol synthase (n-C14:0) | CDP-1,2-ditetradecanoylglycerol + Glycerol 3-phosphate => CMP + H+ + Phosphatidylglycerophosphate (ditetradecanoyl, n-C14:0) | cytosol | - | WP_054743196.1 | -
Glycerol-3-phosphate acyltransferase (C16:0) | Glycerol 3-phosphate + Palmitoyl-ACP (n-C16:0ACP) => 1-hexadecanoyl-sn-glycerol 3-phosphate + Acyl carrier protein | cytosol | 2.3.1.15 | WP_054740554.1 | -
1-hexadecanoyl-sn-glycerol 3-phosphate O-acyltransferase (n-C16:0) | 1-hexadecanoyl-sn-glycerol 3-phosphate + Palmitoyl-ACP (n-C16:0ACP) => Acyl carrier protein + 1,2-dihexadecanoyl-sn-glycerol 3-phosphate | cytosol | 2.3.1.51 | WP_054743198.1 | -
Glycerol-3-phosphate acyltransferase (C16:1) | Glycerol 3-phosphate + Cis-hexadec-9-enoyl-[acyl-carrier protein] (n-C16:1) => 1-hexadec-9-enoyl-sn-glycerol 3-phosphate + Acyl carrier protein | cytosol | 2.3.1.15 | WP_054740554.1 | -
1-hexadec-7-enoyl-sn-glycerol 3-phosphate O-acyltransferase (n-C16:1) | 1-hexadec-9-enoyl-sn-glycerol 3-phosphate + Cis-hexadec-9-enoyl-[acyl-carrier protein] (n-C16:1) => Acyl carrier protein + 1,2-dihexadec-9-enoyl-sn-glycerol 3-phosphate | cytosol | 2.3.1.51 | WP_054743198.1 | -
CDP-diacylglycerol synthetase (n-C16:1) | CTP + H+ + 1,2-dihexadec-9-enoyl-sn-glycerol 3-phosphate => CDP-1,2-dihexadec-9-enoylglycerol + Diphosphate | cytosol | 2.7.7.41 | WP_054742899.1 or WP_083461189.1 | -
Phosphatidylglycerol synthase (n-C16:1) | CDP-1,2-dihexadec-9-enoylglycerol + Glycerol 3-phosphate => CMP + H+ + Phosphatidylglycerophosphate (dihexadec-9-enoyl, n-C16:1) | cytosol | 2.7.8.5 | WP_054743196.1 | -
Glycerol-3-phosphate acyltransferase (C18:0) | Glycerol 3-phosphate + Octadecanoyl-ACP (n-C18:0ACP) => 1-octadecanoyl-sn-glycerol 3-phosphate + Acyl carrier protein | cytosol | 2.3.1.15 | WP_054740554.1 | -
1-octadecanoyl-sn-glycerol 3-phosphate O-acyltransferase (n-C18:0) | 1-octadecanoyl-sn-glycerol 3-phosphate + Octadecanoyl-ACP (n-C18:0ACP) => Acyl carrier protein + 1,2-dioctadecanoyl-sn-glycerol 3-phosphate | cytosol | 2.3.1.51 | WP_054743198.1 | -
CDP-diacylglycerol synthetase (n-C18:0) | CTP + H+ + 1,2-dioctadecanoyl-sn-glycerol 3-phosphate => CDP-1,2-dioctadecanoylglycerol + Diphosphate | cytosol | 2.7.7.41 | WP_054742899.1 or WP_083461189.1 | -
Phosphatidylglycerol synthase (n-C18:0) | CDP-1,2-dioctadecanoylglycerol + Glycerol 3-phosphate => CMP + H+ + Phosphatidylglycerophosphate (dioctadecanoyl, n-C18:0) | cytosol | 2.7.8.5 | WP_054743196.1 | -
Phosphatidylglycerol phosphate phosphatase (n-C18:0) | H2O + Phosphatidylglycerophosphate (dioctadecanoyl, n-C18:0) => Phosphatidylglycerol (dioctadecanoyl, n-C18:0) + Phosphate | cytosol | 3.1.3.27 | - | -
Phosphatidylserine syntase (n-C18:0) | CDP-1,2-dioctadecanoylglycerol + L-Serine => CMP + H+ + Phosphatidylserine (dioctadecanoyl, n-C18:0) | cytosol | 2.7.8.8 | - | -
Phosphatidylserine decarboxylase (n-C18:0) | H+ + Phosphatidylserine (dioctadecanoyl, n-C18:0) => CO2 + Phosphatidylethanolamine (dioctadecanoyl, n-C18:0) | cytosol | 4.1.1.65 | - | -
Glycerol-3-phosphate acyltransferase (C18:1) | Glycerol 3-phosphate + Cis-octadec-11-enoyl-[acyl-carrier protein] (n-C18:1) => 1-octadec-11-enoyl-sn-glycerol 3-phosphate + Acyl carrier protein | cytosol | 2.3.1.15 | WP_054740554.1 | -
1-octadec-7-enoyl-sn-glycerol 3-phosphate O-acyltransferase (n-C18:1) | 1-octadec-11-enoyl-sn-glycerol 3-phosphate + Cis-octadec-11-enoyl-[acyl-carrier protein] (n-C18:1) => Acyl carrier protein + 1,2-dioctadec-11-enoyl-sn-glycerol 3-phosphate | cytosol | 2.3.1.51 | WP_054743198.1 | -
CDP-diacylglycerol synthetase (n-C18:1) | CTP + H+ + 1,2-dioctadec-11-enoyl-sn-glycerol 3-phosphate => CDP-1,2-dioctadec-11-enoylglycerol + Diphosphate | cytosol | 2.7.7.41 | WP_054742899.1 or WP_083461189.1 | -
Phosphatidylglycerol synthase (n-C18:1) | CDP-1,2-dioctadec-11-enoylglycerol + Glycerol 3-phosphate => CMP + H+ + Phosphatidylglycerophosphate (dioctadec-11-enoyl, n-C18:1) | cytosol | 2.7.8.5 | WP_054743196.1 | -
Phosphatidylglycerol phosphate phosphatase (n-C18:1) | H2O + Phosphatidylglycerophosphate (dioctadec-11-enoyl, n-C18:1) => Phosphatidylglycerol (dioctadec-11-enoyl, n-C18:1) + Phosphate | cytosol | 3.1.3.27 | - | -
Glycerol-3-phosphate dehydrogenase (NAD) | Glycerol 3-phosphate + NAD+ <=> Dihydroxyacetone phosphate + H+ + NADH | cytosol | 1.1.1.94 | WP_054740502.1 | -
Lysophospholipase L2 (2-acylglycerophosphotidate, n-C14:0) | 2-tetradecanoyl-sn-glycerol 3-phosphate + H2O => Glycerol 3-phosphate + 2 H+ + Tetradecanoate (n-C14:0) | cytosol | 3.1.1.5 | WP_054742310.1 | -
2-acyl-glycerophospho-ethanolamine acyltransferase (n-C14:0) | 2-Acyl-sn-glycero-3-phosphoethanolamine (n-C14:0) + ATP + Tetradecanoate (n-C14:0) => AMP + Phosphatidylethanolamine (ditetradecanoyl, n-C14:0) + Diphosphate | cytosol | - | - | -
2-acyl-glycerophospho-glycerol acyltransferase (n-C14:0) | 2-Acyl-sn-glycero-3-phosphoglycerol (n-C14:0) + ATP + Tetradecanoate (n-C14:0) => AMP + Phosphatidylglycerol (ditetradecanoyl, n-C14:0) + Diphosphate | cytosol | - | - | -
Lysophospholipase L2 (2-acylglycerophosphotidate, n-C14:1) | 2-tetradec-7-enoyl-sn-glycerol 3-phosphate + H2O => Glycerol 3-phosphate + 2 H+ + Tetradecenoate (n-C14:1) | cytosol | 3.1.1.5 | WP_054742310.1 | -
2-acyl-glycerophospho-ethanolamine acyltransferase (n-C14:1) | 2-Acyl-sn-glycero-3-phosphoethanolamine (n-C14:1) + ATP + Tetradecenoate (n-C14:1) => AMP + Phosphatidylethanolamine (ditetradec-7-enoyl, n-C14:1) + Diphosphate | cytosol | - | - | -
2-acyl-glycerophospho-glycerol acyltransferase (n-C14:1) | 2-Acyl-sn-glycero-3-phosphoglycerol (n-C14:1) + ATP + Tetradecenoate (n-C14:1) => AMP + Phosphatidylglycerol (ditetradec-7-enoyl, n-C14:1) + Diphosphate | cytosol | - | - | -
Lysophospholipase L2 (2-acylglycerophosphotidate, n-C16:1) | 2-hexadec-9-enoyl-sn-glycerol 3-phosphate + H2O => Glycerol 3-phosphate + 2 H+ + Hexadecenoate (n-C16:1) | cytosol | - | WP_054742310.1 | -
2-acyl-glycerophospho-ethanolamine acyltransferase (n-C16:1) | 2-Acyl-sn-glycero-3-phosphoethanolamine (n-C16:1) + ATP + Hexadecenoate (n-C16:1) => AMP + Phosphatidylethanolamine (dihexadec-9enoyl, n-C16:1) + Diphosphate | cytosol | - | - | -
2-acyl-glycerophospho-glycerol acyltransferase (n-C16:1) | 2-Acyl-sn-glycero-3-phosphoglycerol (n-C16:1) + ATP + Hexadecenoate (n-C16:1) => AMP + Phosphatidylglycerol (dihexadec-9-enoyl, n-C16:1) + Diphosphate | cytosol | - | - | -
Lysophospholipase L2 (2-acylglycerophosphotidate, n-C18:0) | 2-octadecanoyl-sn-glycerol 3-phosphate + H2O => Glycerol 3-phosphate + 2 H+ + Octadecanoate (n-C18:0) | cytosol | 3.1.1.5 | WP_054742310.1 | -
Lysophospholipase L2 (2-acylglycerophosphotidate, n-C18:1) | 2-octadec-11-enoyl-sn-glycerol 3-phosphate + H2O => Glycerol 3-phosphate + 2 H+ + Octadecenoate (n-C18:1) | cytosol | - | WP_054742310.1 | -
2-acyl-glycerophospho-ethanolamine acyltransferase (n-C18:1) | 2-Acyl-sn-glycero-3-phosphoethanolamine (n-C18:1) + ATP + Octadecenoate (n-C18:1) => AMP + Phosphatidylethanolamine (dioctadec-11-enoyl, n-C18:1) + Diphosphate | cytosol | - | - | -
Lysophospholipase L2 (2-acylglycerophosphoethanolamine, n-C16:0) | 2-Acyl-sn-glycero-3-phosphoethanolamine (n-C16:0) + H2O => Sn-Glycero-3-phosphoethanolamine + H+ + Hexadecanoate (n-C16:0) | cytosol | 3.1.1.5 | WP_054739185.1 or WP_054742310.1 | -
Glycerophosphodiester phosphodiesterase (Glycerophosphoethanolamine) | Sn-Glycero-3-phosphoethanolamine + H2O => Ethanolamine + Glycerol 3-phosphate + H+ | cytosol | 3.1.4.46 | WP_054741062.1 | -
2-acyl-glycerophospho-glycerol acyltransferase (n-C16:0) | 2-Acyl-sn-glycero-3-phosphoglycerol (n-C16:0) + ATP + Hexadecanoate (n-C16:0) => AMP + Phosphatidylglycerol (dihexadecanoyl, n-C16:0) + Diphosphate | cytosol | - | - | -
Lysophospholipase L2 (2-acylglycerophosphoethanolamine, n-C18:0) | 2-Acyl-sn-glycero-3-phosphoethanolamine (n-C18:0) + H2O => Sn-Glycero-3-phosphoethanolamine + H+ + Octadecanoate (n-C18:0) | cytosol | 3.1.1.5 | WP_054739185.1 or WP_054742310.1 | -
Lysophospholipase L2 (2-acylglycerophosphoglycerol, n-C14:0) | 2-Acyl-sn-glycero-3-phosphoglycerol (n-C14:0) + H2O => Glycerophosphoglycerol + H+ + Tetradecanoate (n-C14:0) | cytosol | - | WP_054742310.1 | -
Glycerophosphodiester phosphodiesterase (Glycerophosphoglycerol) | Glycerophosphoglycerol + H2O => Glycerol + Glycerol 3-phosphate + H+ | cytosol | 3.1.4.46 | WP_054741062.1 | -
Lysophospholipase L2 (2-acylglycerophosphoglycerol, n-C14:1) | 2-Acyl-sn-glycero-3-phosphoglycerol (n-C14:1) + H2O => Glycerophosphoglycerol + H+ + Tetradecenoate (n-C14:1) | cytosol | - | WP_054742310.1 | -
Lysophospholipase L2 (2-acylglycerophosphoglycerol, n-C16:0) | 2-Acyl-sn-glycero-3-phosphoglycerol (n-C16:0) + H2O => Glycerophosphoglycerol + H+ + Hexadecanoate (n-C16:0) | cytosol | - | WP_054742310.1 | -
Lysophospholipase L2 (2-acylglycerophosphoglycerol, n-C16:1) | 2-Acyl-sn-glycero-3-phosphoglycerol (n-C16:1) + H2O => Glycerophosphoglycerol + H+ + Hexadecenoate (n-C16:1) | cytosol | - | WP_054742310.1 | -
Lysophospholipase L2 (2-acylglycerophosphoglycerol, n-C18:0) | 2-Acyl-sn-glycero-3-phosphoglycerol (n-C18:0) + H2O => Glycerophosphoglycerol + H+ + Octadecanoate (n-C18:0) | cytosol | - | WP_054742310.1 | -
Lysophospholipase L2 (2-acylglycerophosphoglycerol, n-C18:1) | 2-Acyl-sn-glycero-3-phosphoglycerol (n-C18:1) + H2O => Glycerophosphoglycerol + H+ + Octadecenoate (n-C18:1) | cytosol | - | WP_054742310.1 | -
Phosphatidate phosphatase (periplasmic, n-C16:0) | H2O + 1,2-dihexadecanoyl-sn-glycerol 3-phosphate => 1,2-Diacyl-sn-glycerol (dihexadecanoyl, n-C16:0) + Phosphate | periplasm | 3.1.3.4 | - | -
Phosphatidylglycerol phosphate phosphatase (periplasm, n-C14:0) | H2O + Phosphatidylglycerophosphate (didodecanoyl, n-C12:0) => Phosphatidylglycerol (didodecanoyl, n-C12:0) + Phosphate | periplasm | 3.1.3.27 | - | -
Cardiolipin synthase (periplasmic, n-C12:0) | 2 Phosphatidylglycerol (didodecanoyl, n-C12:0) <=> Cardiolipin (tetradodecanoyl, n-C12:0) + Glycerol | periplasm | - | - | -
Cardiolipin hydrolase (periplasm, n-C12:0) | Cardiolipin (tetradodecanoyl, n-C12:0) + H2O => H+ + 1,2-didodecanoyl-sn-glycerol 3-phosphate + Phosphatidylglycerol (didodecanoyl, n-C12:0) | periplasm | - | - | -
Phospholipase A1 (phosphatidate, n-C12:0) (periplasm) | H2O + 1,2-didodecanoyl-sn-glycerol 3-phosphate => 2-dodecanoyl-sn-glycerol 3-phosphate + Dodecanoate (n-C12:0) | periplasm | 3.1.1.32 | - | -
Phospholipase A1 (phosphatidylglycerol, n-C12:0) (periplasm) | H2O + Phosphatidylglycerol (didodecanoyl, n-C12:0) => 2-Acyl-sn-glycero-3-phosphoglycerol (n-C12:0) + Dodecanoate (n-C12:0) + H+ | periplasm | - | - | -
Phosphatidylglycerol phosphate phosphatase (periplasm, n-C14:0) | H2O + Phosphatidylglycerophosphate (ditetradecanoyl, n-C14:0) => Phosphatidylglycerol (ditetradecanoyl, n-C14:0) + Phosphate | periplasm | - | - | -
Phospholipase A1 (phosphatidylglycerol, n-C14:0) (periplasm) | H2O + Phosphatidylglycerol (ditetradecanoyl, n-C14:0) => 2-Acyl-sn-glycero-3-phosphoglycerol (n-C14:0) + H+ + Tetradecanoate (n-C14:0) | periplasm | - | - | -
Phosphatidylglycerol phosphate phosphatase (periplasm, n-C14:1) | H2O + Phosphatidylglycerophosphate (ditetradec-7-enoyl, n-C14:1) => Phosphatidylglycerol (ditetradec-7-enoyl, n-C14:1) + Phosphate | periplasm | - | - | -
Phospholipase A1 (phosphatidylglycerol, n-C14:1) (periplasm) | H2O + Phosphatidylglycerol (ditetradec-7-enoyl, n-C14:1) => 2-Acyl-sn-glycero-3-phosphoglycerol (n-C14:1) + H+ + Tetradecenoate (n-C14:1) | periplasm | - | - | -
Phosphatidylglycerol phosphate phosphatase (periplasm, n-C16:0) | H2O + Phosphatidylglycerophosphate (dihexadecanoyl, n-C16:0) => Phosphatidylglycerol (dihexadecanoyl, n-C16:0) + Phosphate | periplasm | 3.1.3.27 | - | -
Phospholipase A1 (phosphatidylglycerol, n-C16:0) (periplasm) | H2O + Phosphatidylglycerol (dihexadecanoyl, n-C16:0) => 2-Acyl-sn-glycero-3-phosphoglycerol (n-C16:0) + H+ + Hexadecanoate (n-C16:0) | periplasm | - | - | -
Phosphatidylglycerol phosphate phosphatase (periplasm, n-C16:1) | H2O + Phosphatidylglycerophosphate (dihexadec-9-enoyl, n-C16:1) => Phosphatidylglycerol (dihexadec-9-enoyl, n-C16:1) + Phosphate | periplasm | 3.1.3.27 | - | -
Phospholipase A1 (phosphatidylglycerol, n-C16:1) (periplasm) | H2O + Phosphatidylglycerol (dihexadec-9-enoyl, n-C16:1) => 2-Acyl-sn-glycero-3-phosphoglycerol (n-C16:1) + H+ + Hexadecenoate (n-C16:1) | periplasm | - | - | -
Phosphatidylglycerol phosphate phosphatase (periplasm, n-C18:0) | H2O + Phosphatidylglycerophosphate (dioctadecanoyl, n-C18:0) => Phosphatidylglycerol (dioctadecanoyl, n-C18:0) + Phosphate | periplasm | 3.1.3.27 | - | -
Phospholipase A1 (phosphatidylglycerol, n-C18:0) (periplasm) | H2O + Phosphatidylglycerol (dioctadecanoyl, n-C18:0) => 2-Acyl-sn-glycero-3-phosphoglycerol (n-C18:0) + H+ + Octadecanoate (n-C18:0) | periplasm | - | - | -
Phosphatidylglycerol phosphate phosphatase (periplasm, n-C18:1) | H2O + Phosphatidylglycerophosphate (dioctadec-11-enoyl, n-C18:1) => Phosphatidylglycerol (dioctadec-11-enoyl, n-C18:1) + Phosphate | periplasm | 3.1.3.27 | - | -
Phospholipase A1 (phosphatidylglycerol, n-C18:1) (periplasm) | H2O + Phosphatidylglycerol (dioctadec-11-enoyl, n-C18:1) => 2-Acyl-sn-glycero-3-phosphoglycerol (n-C18:1) + H+ + Octadecenoate (n-C18:1) | periplasm | - | - | -
Phospholipase A1 (phosphatidate, n-C14:0) (periplasm) | H2O + 1,2-ditetradecanoyl-sn-glycerol 3-phosphate => 2-tetradecanoyl-sn-glycerol 3-phosphate + Tetradecanoate (n-C14:0) | periplasm | 3.1.1.32 | - | -
Phospholipase A1 (phosphatidate, n-C14:1) (periplasm) | H2O + 1,2-ditetradec-7-enoyl-sn-glycerol 3-phosphate => 2-tetradec-7-enoyl-sn-glycerol 3-phosphate + Tetradecenoate (n-C14:1) | periplasm | 3.1.1.32 | - | -
Phospholipase A1 (phosphatidate, n-C16:1) (periplasm) | H2O + 1,2-dihexadec-9-enoyl-sn-glycerol 3-phosphate => 2-hexadec-9-enoyl-sn-glycerol 3-phosphate + Hexadecenoate (n-C16:1) | periplasm | - | - | -
Phospholipase A1 (phosphatidate, n-C18:0) (periplasm) | H2O + 1,2-dioctadecanoyl-sn-glycerol 3-phosphate => 2-octadecanoyl-sn-glycerol 3-phosphate + Octadecanoate (n-C18:0) | periplasm | 3.1.1.32 | - | -
Phospholipase A1 (phosphatidate, n-C18:1) (periplasm) | H2O + 1,2-dioctadec-11-enoyl-sn-glycerol 3-phosphate => 2-octadec-11-enoyl-sn-glycerol 3-phosphate + Octadecenoate (n-C18:1) | periplasm | - | - | -
Phospholipase A1 (phosphatidylethanolamine, n-C12:0) (periplasm) | H2O + Phosphatidylethanolamine (didodecanoyl, n-C12:0) => 2-Acyl-sn-glycero-3-phosphoethanolamine (n-C12:0) + Dodecanoate (n-C12:0) + H+ | periplasm | - | - | -
Phospholipase A1 (phosphatidylethanolamine, n-C14:0) (periplasm) | H2O + Phosphatidylethanolamine (ditetradecanoyl, n-C14:0) => 2-Acyl-sn-glycero-3-phosphoethanolamine (n-C14:0) + H+ + Tetradecanoate (n-C14:0) | periplasm | - | - | -
Phospholipase A1 (phosphatidylethanolamine, n-C14:1) (periplasm) | H2O + Phosphatidylethanolamine (ditetradec-7-enoyl, n-C14:1) => 2-Acyl-sn-glycero-3-phosphoethanolamine (n-C14:1) + H+ + Tetradecenoate (n-C14:1) | periplasm | - | - | -
Phospholipase A1 (phosphatidylethanolamine, n-C16:0) (periplasm) | H2O + Phosphatidylethanolamine (dihexadecanoyl, n-C16:0) => 2-Acyl-sn-glycero-3-phosphoethanolamine (n-C16:0) + H+ + Hexadecanoate (n-C16:0) | periplasm | 3.1.1.32 | - | -
Phospholipase A1 (phosphatidylethanolamine, n-C16:1) (periplasm) | H2O + Phosphatidylethanolamine (dihexadec-9enoyl, n-C16:1) => 2-Acyl-sn-glycero-3-phosphoethanolamine (n-C16:1) + H+ + Hexadecenoate (n-C16:1) | periplasm | - | - | -
Phospholipase A1 (phosphatidylethanolamine, n-C18:0) (periplasm) | H2O + Phosphatidylethanolamine (dioctadecanoyl, n-C18:0) => 2-Acyl-sn-glycero-3-phosphoethanolamine (n-C18:0) + H+ + Octadecanoate (n-C18:0) | periplasm | 3.1.1.32 | - | -
Phospholipase A1 (phosphatidylethanolamine, n-C18:1) (periplasm) | H2O + Phosphatidylethanolamine (dioctadec-11-enoyl, n-C18:1) => 2-Acyl-sn-glycero-3-phosphoethanolamine (n-C18:1) + H+ + Octadecenoate (n-C18:1) | periplasm | - | - | -
Sulfite reductase | 5 H+ + 3 NADH + Sulfite => 3 H2O + Hydrogen sulfide + 3 NAD+ | cytosol | - | - | -

Subsystem: Glycerophospholipid metabolism